N(7)-methylguanine-tRNA biosynthesis in Flavobacterium beibuense

Class: tRNA modification. Proteins placed by automatic annotation (unreviewed entries).

Member: tRNA (guanine(46)-N(7))-methyltransferase (EC 2.1.1.33). Genes: trmB (NU09_1577, A0A444WBP9)
  guanosine(46) in tRNA + S-adenosyl-L-methionine = N(7)-methylguanosine(46) in tRNA + S-adenosyl-L-homocysteine [RHEA:42708]
